Pathway: RNA polymerase - Pannonibacter phragmitetus
KEGG pathway pphr03020
Organism: Pannonibacter phragmitetus (Prokaryotes > Bacteria > Alphaproteobacteria > Pannonibacter)
The steps and any description are KEGG's general ones. This genome's genes are matched to them by orthology.
Class: Genetic Information Processing > Transcription

[Genes]
- APZ00_21695: DNA-directed RNA polymerase subunit beta [K03043; EC 2.7.7.6]
- APZ00_21690: DNA-directed RNA polymerase subunit beta' [K03046; EC 2.7.7.6]
- APZ00_21535: DNA-directed RNA polymerase subunit alpha [K03040; EC 2.7.7.6]
- APZ00_22115: DNA-directed RNA polymerase subunit omega [K03060; EC 2.7.7.6]
